One subsystem of EMBL GEMs Clostridium populeti 743A, a genome-scale metabolic model of Clostridium populeti 743A: 3 reactions and 2 genes.
The model file names no subsystems; reactions are grouped by the subsystem or pathway that their identifiers have in BiGG, VMH, KEGG or MetaCyc, so a group may be only a fragment of its pathway.

1. 2 Methylprop 2 enoyl CoA  2 Methylbut 2 enoyl CoA, EC 4.2.1.17
   H2O + Trans-2-Methylbut-2-enoyl-CoA ⇌ (S)-3-Hydroxy-2-methylbutyryl-CoA  (cytosol)
   Genes: WP_092560102.1

2. 3 hydroxyacyl CoA dehydrogenase  2 Methylacetoacetyl CoA, EC 1.1.1.35
   NAD+ + (S)-3-Hydroxy-2-methylbutyryl-CoA ⇌ H+ + NADH + 2-Methyl-3-acetoacetyl-CoA  (cytosol)

3. 2-Methylacetyl-CoA thiolase, EC 2.3.1.9
   CoA + 2-Methyl-3-acetoacetyl-CoA → Acetyl-CoA + Propanoyl-CoA  (cytosol)
   Genes: WP_092560103.1

Genes: WP_092560102.1, WP_092560103.1

Subsystem: Valine, leucine and isoleucine degradation